Beta oxidation of even-chain fatty acids (mitochondrial) in Homo sapiens
Subsystem of HepG2 (ecModels, cell_lines), a genome-scale metabolic model of Homo sapiens. It holds 59 reactions and 11 genes.

reaction | equation | compartment | EC | gene rule | PMID
Medium-Chain Acyl Coenzyme A Dehydrogenase | docosanoyl-CoA + FAD => (2E)-docosenoyl-CoA + FADH2 | mitochondria | 1.3.8.7, 1.3.8.8, 1.3.8.9, 1.3.99.- | ACADVL or ACADM or ACAD9 | -
Enoyl Coenzyme A Hydratase | (2E)-docosenoyl-CoA + H2O => 3-hydroxydocosanoyl-CoA | mitochondria | 4.2.1.17 | HADHA or ECHS1 | -
3-Hydroxyacyl Coenzyme A Dehydrogenase | 3-hydroxydocosanoyl-CoA + NAD+ => 3-oxodocosanoyl-CoA + H+ + NADH | mitochondria | 1.1.1.35, 1.1.1.211 | HSD17B10 or HADHA or HADH | -
Acetyl Coenzyme A C-Acyltransferase | 3-oxodocosanoyl-CoA + CoA => acetyl-CoA + eicosanoyl-CoA | mitochondria | 2.3.1.16, 1.1.1.211 | HADHA or HADHB or ACAA2 | -
Medium-Chain Acyl Coenzyme A Dehydrogenase | eicosanoyl-CoA + FAD => (2E)-eicosenoyl-CoA + FADH2 | mitochondria | 1.3.8.7, 1.3.8.8, 1.3.8.9, 1.3.99.- | ACADVL or ACADM or ACAD9 | -
Enoyl Coenzyme A Hydratase | (2E)-eicosenoyl-CoA + H2O => 3-hydroxyeicosanoyl-CoA | mitochondria | 4.2.1.17 | HADHA or ECHS1 | -
3-Hydroxyacyl Coenzyme A Dehydrogenase | 3-hydroxyeicosanoyl-CoA + NAD+ => 3-oxoeicosanoyl-CoA + H+ + NADH | mitochondria | 1.1.1.35, 1.1.1.211 | HSD17B10 or HADHA or HADH | -
Acetyl Coenzyme A C-Acyltransferase | 3-oxoeicosanoyl-CoA + CoA => acetyl-CoA + stearoyl-CoA | mitochondria | 2.3.1.16, 1.1.1.211 | HADHA or HADHB or ACAA2 | -
Medium-Chain Acyl Coenzyme A Dehydrogenase | FAD + stearoyl-CoA => (2E)-octadecenoyl-CoA + FADH2 | mitochondria | 1.3.8.7, 1.3.8.8, 1.3.8.9, 1.3.99.- | ACADVL or ACADM or ACAD9 | -
Enoyl Coenzyme A Hydratase | (2E)-octadecenoyl-CoA + H2O => 3-hydroxyoctadecanoyl-CoA | mitochondria | 4.2.1.17 | HADHA or ECHS1 | -
3-Hydroxyacyl Coenzyme A Dehydrogenase | 3-hydroxyoctadecanoyl-CoA + NAD+ => 3-oxooctadecanoyl-CoA + H+ + NADH | mitochondria | 1.1.1.35, 1.1.1.211 | HSD17B10 or HADHA or HADH | -
HMR_3118 | 3-oxooctadecanoyl-CoA + CoA => acetyl-CoA + palmitoyl-CoA | mitochondria | 2.3.1.16, 1.1.1.211 | HADHA or HADHB or ACAA2 | -
HMR_3121 | FAD + palmitoyl-CoA => (2E)-hexadecenoyl-CoA + FADH2 | mitochondria | 1.3.8.7, 1.3.8.8, 1.3.8.9, 1.3.99.- | ACADVL or ACADM or ACAD9 | -
HMR_3122 | (2E)-hexadecenoyl-CoA + H2O => (S)-3-hydroxyhexadecanoyl-CoA | mitochondria | 4.2.1.17 | HADHA or ECHS1 | -
HMR_3123 | (S)-3-hydroxyhexadecanoyl-CoA + NAD+ => 3-oxopalmitoyl-CoA + H+ + NADH | mitochondria | 1.1.1.35, 1.1.1.211 | HSD17B10 or HADHA or HADH | -
HMR_3125 | 3-oxopalmitoyl-CoA + CoA => acetyl-CoA + myristoyl-CoA | mitochondria | 2.3.1.16, 1.1.1.211 | HADHA or HADHB or ACAA2 | -
Medium-Chain Acyl Coenzyme A Dehydrogenase | FAD + myristoyl-CoA => (2E)-tetradecenoyl-CoA + FADH2 | mitochondria | 1.3.8.7, 1.3.8.8, 1.3.8.9, 1.3.99.- | ACADVL or ACADM or ACAD9 | -
HMR_3129 | (2E)-tetradecenoyl-CoA + H2O => (S)-3-hydroxytetradecanoyl-CoA | mitochondria | 4.2.1.17 | HADHA or ECHS1 | -
HMR_3130 | (S)-3-hydroxytetradecanoyl-CoA + NAD+ => 3-oxotetradecanoyl-CoA + H+ + NADH | mitochondria | 1.1.1.35, 1.1.1.211 | HSD17B10 or HADHA or HADH | -
HMR_3132 | 3-oxotetradecanoyl-CoA + CoA => acetyl-CoA + lauroyl-CoA | mitochondria | 2.3.1.16, 1.1.1.211 | HADHA or HADHB or ACAA2 | -
HMR_3135 | FAD + lauroyl-CoA => (2E)-dodecenoyl-CoA + FADH2 | mitochondria | 1.3.8.7, 1.3.8.8, 1.3.8.9, 1.3.99.- | ACADVL or ACADM or ACAD9 | -
HMR_3136 | (2E)-dodecenoyl-CoA + H2O => (S)-3-hydroxydodecanoyl-CoA | mitochondria | 4.2.1.17 | HADHA or ECHS1 | -
HMR_3137 | (S)-3-hydroxydodecanoyl-CoA + NAD+ => 3-oxododecanoyl-CoA + H+ + NADH | mitochondria | 1.1.1.35, 1.1.1.211 | HSD17B10 or HADHA or HADH | -
HMR_3139 | 3-oxododecanoyl-CoA + CoA => acetyl-CoA + decanoyl-CoA | mitochondria | 2.3.1.16, 1.1.1.211 | HADHA or HADHB or ACAA2 | -
HMR_3142 | decanoyl-CoA + FAD => (2E)-decenoyl-CoA + FADH2 | mitochondria | 1.3.8.7, 1.3.99.- | ACADM or ACAD9 | -
HMR_3143 | (2E)-decenoyl-CoA + H2O => (S)-hydroxydecanoyl-CoA | mitochondria | 4.2.1.17 | HADHA or ECHS1 | -
HMR_3144 | (S)-hydroxydecanoyl-CoA + NAD+ => 3-oxodecanoyl-CoA + H+ + NADH | mitochondria | 1.1.1.35, 1.1.1.211 | HSD17B10 or HADHA or HADH | -
HMR_3146 | 3-oxodecanoyl-CoA + CoA => acetyl-CoA + octanoyl-CoA | mitochondria | 2.3.1.16, 1.1.1.211 | HADHA or HADHB or ACAA2 | -
Medium-Chain Acyl Coenzyme A Dehydrogenase | FAD + octanoyl-CoA => (2E)-octenoyl-CoA + FADH2 | mitochondria | 1.3.8.7, 1.3.99.- | ACADM or ACAD9 | -
HMR_3150 | (2E)-octenoyl-CoA + H2O => (S)-hydroxyoctanoyl-CoA | mitochondria | 4.2.1.17 | HADHA or ECHS1 | -
HMR_3151 | (S)-hydroxyoctanoyl-CoA + NAD+ => 3-oxooctanoyl-CoA + H+ + NADH | mitochondria | 1.1.1.35, 1.1.1.211 | HSD17B10 or HADHA or HADH | -
HMR_3153 | 3-oxooctanoyl-CoA + CoA => acetyl-CoA + hexanoyl-CoA | mitochondria | 2.3.1.16, 1.1.1.211 | HADHA or HADHB or ACAA2 | -
HMR_3156 | FAD + hexanoyl-CoA => (2E)-hexenoyl-CoA + FADH2 | mitochondria | 1.3.8.5 | ACADSB | -
HMR_3157 | (2E)-hexenoyl-CoA + H2O => (S)-hydroxyhexanoyl-CoA | mitochondria | 4.2.1.17 | HADHA or ECHS1 | -
HMR_3158 | (S)-hydroxyhexanoyl-CoA + NAD+ => 3-oxohexanoyl-CoA + H+ + NADH | mitochondria | 1.1.1.35, 1.1.1.211 | HSD17B10 or HADHA or HADH | -
HMR_3160 | 3-oxohexanoyl-CoA + CoA => acetyl-CoA + butyryl-CoA | mitochondria | 2.3.1.16, 1.1.1.211 | HADHA or HADHB or ACAA2 | -
Enoyl Coenzyme A Hydratase | (9E)-tetradecenoyl-CoA + 6 CoA + 5 FAD + 6 H2O + 6 NAD+ => 7 acetyl-CoA + 5 FADH2 + 6 H+ + 6 NADH | mitochondria | 4.2.1.17, 1.1.1.35, 1.1.1.211, 1.3.8.7, 1.3.8.8, 1.3.8.9, 2.3.1.16 | ACAA1 or HSD17B10 or ACADVL or HADHA or ACADM or ECHS1 or HADHB or HADH or ACAA2 or ACAD9 | -
Enoyl Coenzyme A Hydratase | (13Z)-octadecenoyl-CoA + 8 CoA + 7 FAD + 8 H2O + 8 NAD+ => 9 acetyl-CoA + 7 FADH2 + 8 H+ + 8 NADH | mitochondria | 4.2.1.17, 1.1.1.35, 1.1.1.211, 1.3.8.7, 1.3.8.8, 1.3.8.9, 2.3.1.16 | ACAA1 or HSD17B10 or ACADVL or HADHA or ACADM or ECHS1 or HADHB or HADH or ACAA2 or ACAD9 | -
Enoyl Coenzyme A Hydratase | (9E)-octadecenoyl-CoA + 8 CoA + 7 FAD + 8 H2O + 8 NAD+ => 9 acetyl-CoA + 7 FADH2 + 8 H+ + 8 NADH | mitochondria | 4.2.1.17, 1.1.1.35, 1.1.1.211, 1.3.8.7, 1.3.8.8, 1.3.8.9, 2.3.1.16 | ACAA1 or HSD17B10 or ACADVL or HADHA or ACADM or ECHS1 or HADHB or HADH or ACAA2 or ACAD9 | -
Enoyl Coenzyme A Hydratase | (7Z)-octadecenoyl-CoA + 8 CoA + 7 FAD + 8 H2O + 8 NAD+ => 9 acetyl-CoA + 7 FADH2 + 8 H+ + 8 NADH | mitochondria | 4.2.1.17, 1.1.1.35, 1.1.1.211, 1.3.8.7, 1.3.8.8, 1.3.8.9, 2.3.1.16 | ACAA1 or HSD17B10 or ACADVL or HADHA or ACADM or ECHS1 or HADHB or HADH or ACAA2 or ACAD9 | -
Enoyl Coenzyme A Hydratase | (6Z,9Z)-octadecadienoyl-CoA + 8 CoA + 6 FAD + 8 H2O + 8 NAD+ => 9 acetyl-CoA + 6 FADH2 + 8 H+ + 8 NADH | mitochondria | 4.2.1.17, 1.1.1.35, 1.1.1.211, 1.3.8.7, 1.3.8.8, 1.3.8.9, 2.3.1.16 | ACAA1 or HSD17B10 or ACADVL or HADHA or ACADM or ECHS1 or HADHB or HADH or ACAA2 or ACAD9 | -
Enoyl Coenzyme A Hydratase | 9-eicosenoyl-CoA + 9 CoA + 8 FAD + 9 H2O + 9 NAD+ => 10 acetyl-CoA + 8 FADH2 + 9 H+ + 9 NADH | mitochondria | 4.2.1.17, 1.1.1.35, 1.1.1.211, 1.3.8.7, 1.3.8.8, 1.3.8.9, 2.3.1.16 | ACAA1 or HSD17B10 or ACADVL or HADHA or ACADM or ECHS1 or HADHB or HADH or ACAA2 or ACAD9 | -
Enoyl Coenzyme A Hydratase | (8Z,11Z)-eicosadienoyl-CoA + 9 CoA + 7 FAD + 9 H2O + 9 NAD+ => 10 acetyl-CoA + 7 FADH2 + 9 H+ + 9 NADH | mitochondria | 4.2.1.17, 1.1.1.35, 1.1.1.211, 1.3.8.7, 1.3.8.8, 1.3.8.9, 2.3.1.16 | ACAA1 or HSD17B10 or ACADVL or HADHA or ACADM or ECHS1 or HADHB or HADH or ACAA2 or ACAD9 | -
Enoyl Coenzyme A Hydratase | (5Z,8Z,11Z)-eicosatrienoyl-CoA + 9 CoA + 6 FAD + 9 H2O + 9 NAD+ => 10 acetyl-CoA + 6 FADH2 + 9 H+ + 9 NADH | mitochondria | 4.2.1.17, 1.1.1.35, 1.1.1.211, 1.3.8.7, 1.3.8.8, 1.3.8.9, 2.3.1.16 | ACAA1 or HSD17B10 or ACADVL or HADHA or ACADM or ECHS1 or HADHB or HADH or ACAA2 or ACAD9 | -
Enoyl Coenzyme A Hydratase | (11Z)-docosenoyl-CoA + 10 CoA + 9 FAD + 10 H2O + 10 NAD+ => 11 acetyl-CoA + 9 FADH2 + 10 H+ + 10 NADH | mitochondria | 4.2.1.17, 1.1.1.35, 1.1.1.211, 1.3.8.7, 1.3.8.8, 1.3.8.9, 2.3.1.16 | ACAA1 or HSD17B10 or ACADVL or HADHA or ACADM or ECHS1 or HADHB or HADH or ACAA2 or ACAD9 | -
Enoyl Coenzyme A Hydratase | (7Z,10Z,13Z,16Z)-docosatetraenoyl-CoA + 10 CoA + 6 FAD + 10 H2O + 10 NAD+ => 11 acetyl-CoA + 6 FADH2 + 10 H+ + 10 NADH | mitochondria | 4.2.1.17, 1.1.1.35, 1.1.1.211, 1.3.8.7, 1.3.8.8, 1.3.8.9, 2.3.1.16 | ACAA1 or HSD17B10 or ACADVL or HADHA or ACADM or ECHS1 or HADHB or HADH or ACAA2 or ACAD9 | -
Enoyl Coenzyme A Hydratase | (4Z,7Z,10Z,13Z,16Z)-docosapentaenoyl-CoA + 10 CoA + 5 FAD + 10 H2O + 10 NAD+ => 11 acetyl-CoA + 5 FADH2 + 10 H+ + 10 NADH | mitochondria | 4.2.1.17, 1.1.1.35, 1.1.1.211, 1.3.8.7, 1.3.8.8, 1.3.8.9, 2.3.1.16 | ACAA1 or HSD17B10 or ACADVL or HADHA or ACADM or ECHS1 or HADHB or HADH or ACAA2 or ACAD9 | -
Enoyl Coenzyme A Hydratase | (11Z,14Z)-eicosadienoyl-CoA + 9 CoA + 7 FAD + 9 H2O + 9 NAD+ => 10 acetyl-CoA + 7 FADH2 + 9 H+ + 9 NADH | mitochondria | 4.2.1.17, 1.1.1.35, 1.1.1.211, 1.3.8.7, 1.3.8.8, 1.3.8.9, 2.3.1.16 | ACAA1 or HSD17B10 or ACADVL or HADHA or ACADM or ECHS1 or HADHB or HADH or ACAA2 or ACAD9 | -
Enoyl Coenzyme A Hydratase | (13Z,16Z)-docosadienoyl-CoA + 10 CoA + 8 FAD + 10 H2O + 10 NAD+ => 11 acetyl-CoA + 8 FADH2 + 10 H+ + 10 NADH | mitochondria | 4.2.1.17, 1.1.1.35, 1.1.1.211, 1.3.8.7, 1.3.8.8, 1.3.8.9, 2.3.1.16 | ACAA1 or HSD17B10 or ACADVL or HADHA or ACADM or ECHS1 or HADHB or HADH or ACAA2 or ACAD9 | -
Enoyl Coenzyme A Hydratase | 10,13,16-docosatrienoyl-CoA + 10 CoA + 7 FAD + 10 H2O + 10 NAD+ => 11 acetyl-CoA + 7 FADH2 + 10 H+ + 10 NADH | mitochondria | 4.2.1.17, 1.1.1.35, 1.1.1.211, 1.3.8.7, 1.3.8.8, 1.3.8.9, 2.3.1.16 | ACAA1 or HSD17B10 or ACADVL or HADHA or ACADM or ECHS1 or HADHB or HADH or ACAA2 or ACAD9 | -
Enoyl Coenzyme A Hydratase | 8 CoA + 5 FAD + 8 H2O + linolenoyl-CoA + 8 NAD+ => 9 acetyl-CoA + 5 FADH2 + 8 H+ + 8 NADH | mitochondria | 4.2.1.17, 1.1.1.35, 1.1.1.211, 1.3.8.7, 1.3.8.8, 1.3.8.9, 2.3.1.16 | ACAA1 or HSD17B10 or ACADVL or HADHA or ACADM or ECHS1 or HADHB or HADH or ACAA2 or ACAD9 | -
Enoyl Coenzyme A Hydratase | (6Z,9Z,12Z,15Z)-octadecatetraenoyl-CoA + 8 CoA + 4 FAD + 8 H2O + 8 NAD+ => 9 acetyl-CoA + 4 FADH2 + 8 H+ + 8 NADH | mitochondria | 4.2.1.17, 1.1.1.35, 1.1.1.211, 1.3.8.7, 1.3.8.8, 1.3.8.9, 2.3.1.16 | ACAA1 or HSD17B10 or ACADVL or HADHA or ACADM or ECHS1 or HADHB or HADH or ACAA2 or ACAD9 | -
Enoyl Coenzyme A Hydratase | (8Z,11Z,14Z,17Z)-eicosatetraenoyl-CoA + 9 CoA + 5 FAD + 9 H2O + 9 NAD+ => 10 acetyl-CoA + 5 FADH2 + 9 H+ + 9 NADH | mitochondria | 4.2.1.17, 1.1.1.35, 1.1.1.211, 1.3.8.7, 1.3.8.8, 1.3.8.9, 2.3.1.16 | ACAA1 or HSD17B10 or ACADVL or HADHA or ACADM or ECHS1 or HADHB or HADH or ACAA2 or ACAD9 | -
Enoyl Coenzyme A Hydratase | (5Z,8Z,11Z,14Z,17Z)-eicosapentaenoyl-CoA + 9 CoA + 4 FAD + 9 H2O + 9 NAD+ => 10 acetyl-CoA + 4 FADH2 + 9 H+ + 9 NADH | mitochondria | 4.2.1.17, 1.1.1.35, 1.1.1.211, 1.3.8.7, 1.3.8.8, 1.3.8.9, 2.3.1.16 | ACAA1 or HSD17B10 or ACADVL or HADHA or ACADM or ECHS1 or HADHB or HADH or ACAA2 or ACAD9 | -
Enoyl Coenzyme A Hydratase | (7Z,10Z,13Z,16Z,19Z)-docosapentaenoyl-CoA + 10 CoA + 5 FAD + 10 H2O + 10 NAD+ => 11 acetyl-CoA + 5 FADH2 + 10 H+ + 10 NADH | mitochondria | 4.2.1.17, 1.1.1.35, 1.1.1.211, 1.3.8.7, 1.3.8.8, 1.3.8.9, 2.3.1.16 | ACAA1 or HSD17B10 or ACADVL or HADHA or ACADM or ECHS1 or HADHB or HADH or ACAA2 or ACAD9 | -
HMR_3430 | (4Z,7Z,10Z,13Z,16Z,19Z)-docosahexaenoyl-CoA + 10 CoA + 4 FAD + 10 H2O + 10 NAD+ => 11 acetyl-CoA + 4 FADH2 + 10 H+ + 10 NADH | mitochondria | 4.2.1.17, 1.1.1.35, 1.1.1.211, 1.3.8.7, 1.3.8.8, 1.3.8.9, 2.3.1.16 | ACAA1 or HSD17B10 or ACADVL or HADHA or ACADM or ECHS1 or HADHB or HADH or ACAA2 or ACAD9 | -
Enoyl Coenzyme A Hydratase | (11Z,14Z,17Z)-eicosatrienoyl-CoA + 9 CoA + 6 FAD + 9 H2O + 9 NAD+ => 10 acetyl-CoA + 6 FADH2 + 9 H+ + 9 NADH | mitochondria | 4.2.1.17, 1.1.1.35, 1.1.1.211, 1.3.8.7, 1.3.8.8, 1.3.8.9, 2.3.1.16 | ACAA1 or HSD17B10 or ACADVL or HADHA or ACADM or ECHS1 or HADHB or HADH or ACAA2 or ACAD9 | -
Enoyl Coenzyme A Hydratase | 13,16,19-docosatrienoyl-CoA + 10 CoA + 7 FAD + 10 H2O + 10 NAD+ => 11 acetyl-CoA + 7 FADH2 + 10 H+ + 10 NADH | mitochondria | 4.2.1.17, 1.1.1.35, 1.1.1.211, 1.3.8.7, 1.3.8.8, 1.3.8.9, 2.3.1.16 | ACAA1 or HSD17B10 or ACADVL or HADHA or ACADM or ECHS1 or HADHB or HADH or ACAA2 or ACAD9 | -
Enoyl Coenzyme A Hydratase | 10,13,16,19-docosatetraenoyl-CoA + 10 CoA + 6 FAD + 10 H2O + 10 NAD+ => 11 acetyl-CoA + 6 FADH2 + 10 H+ + 10 NADH | mitochondria | 4.2.1.17, 1.1.1.35, 1.1.1.211, 1.3.8.7, 1.3.8.8, 1.3.8.9, 2.3.1.16 | ACAA1 or HSD17B10 or ACADVL or HADHA or ACADM or ECHS1 or HADHB or HADH or ACAA2 or ACAD9 | -